# Biosynthesis of various plant secondary metabolites - Aeromonas hydrophila MX16A
KEGG pathway aaj00999
Organism: Aeromonas hydrophila MX16A (Prokaryotes > Bacteria > other Gammaproteobacteria > Aeromonas)
Projected from a reference pathway through KEGG orthologs, so not all of it need apply to this organism.
Class: Metabolism > Biosynthesis of other secondary metabolites

Reactions:
  L-Methionine => S-Adenosyl-L-methionine. Orthophosphate + Diphosphate + S-Adenosyl-L-methionine <=> ATP + L-Methionine + H2O (R00177, EC 2.5.1.6). Catalysed by S-adenosylmethionine synthetase: BOQ57_16000.
  cis-beta-D-Glucosyl-2-hydroxycinnamate => cis-2-Hydroxycinnamate. cis-beta-D-Glucosyl-2-hydroxycinnamate + H2O <=> cis-2-Hydroxycinnamate + D-Glucose (R04998, EC 3.2.1.21). Catalysed by beta-glucosidase: BOQ57_13780.
  3-Dehydroshikimate => 3,5-Dehydroshikimate. 3-Dehydroshikimate + NADP+ <=> 3,5-Dehydroshikimate + NADPH + H+ (R12885, EC 1.1.1.25). Catalysed by shikimate dehydrogenase: BOQ57_01215.
